Organism: Temperatibacter marinus NBRC 110045, genome GCF_031598375.1 (Alphaproteobacteria); 11 of 11 orthologous groups of one pathway present.

- MurA, UDP-N-acetylglucosamine enolpyruvyl transferase (COG0766; EC 2.5.1.7): QGN29_RS06570 (WP_310799901.1, 426 aa)
  phosphoenolpyruvate + UDP-N-acetyl-alpha-D-glucosamine = UDP-N-acetyl-3-O-(1-carboxyvinyl)-alpha-D-glucosamine + phosphate
- MurB, UDP-N-acetylmuramate dehydrogenase (COG0812; 1.3.1.98): QGN29_RS08490 (WP_310797424.1, 322 aa)
  UDP-N-acetyl-alpha-D-muramate + NADP(+) = UDP-N-acetyl-3-O-(1-carboxyvinyl)-alpha-D-glucosamine + NADPH + H(+)
- MurC, UDP-N-acetylmuramate-alanine ligase (COG0773; EC 6.3.2.8): QGN29_RS08485 (WP_310797423.1, 470 aa)
  UDP-N-acetyl-alpha-D-muramate + L-alanine + ATP = UDP-N-acetyl-alpha-D-muramoyl-L-alanine + ADP + phosphate + H(+)
- MurD, UDP-N-acetylmuramoylalanine-D-glutamate ligase (COG0771; EC 6.3.2.9): QGN29_RS08470 (WP_310797420.1, 458 aa)
  UDP-N-acetyl-alpha-D-muramoyl-L-alanine + D-glutamate + ATP = UDP-N-acetyl-alpha-D-muramoyl-L-alanyl-D-glutamate + ADP + phosphate + H(+)
- MurE, UDP-N-acetylmuramyl tripeptide synthase (COG0769; EC 6.3.2.13): QGN29_RS08455 (WP_310797417.1, 484 aa)
  UDP-N-acetyl-alpha-D-muramoyl-L-alanyl-D-glutamate + meso-2,6-diaminopimelate + ATP = UDP-N-acetyl-alpha-D-muramoyl-L-alanyl-gamma-D-glutamyl-meso-2,6-diaminopimelate + ADP + phosphate + H(+)
- MurF, UDP-N-acetylmuramyl pentapeptide synthase (COG0770; EC 6.3.2.10): QGN29_RS04355 (WP_310799457.1, 582 aa), QGN29_RS08460 (WP_310797418.1, 475 aa)
  UDP-N-acetyl-alpha-D-muramoyl-L-alanyl-gamma-D-glutamyl-L-lysine + D-alanyl-D-alanine + ATP = UDP-N-acetyl-alpha-D-muramoyl-L-alanyl-gamma-D-glutamyl-L-lysyl-D-alanyl-D-alanine + ADP + phosphate + H(+)
- Rfe, UDP-N-acetylmuramyl pentapeptide phosphotransferase/UDP-N-acetylglucosamine-1-phosphate transferase (COG0472; EC 2.7.8.13): QGN29_RS08465 (WP_310797419.1, 356 aa)
  UDP-N-acetyl-alpha-D-muramoyl-L-alanyl-gamma-D-glutamyl-L-lysyl-D-alanyl-D-alanine + di-trans,octa-cis-undecaprenyl phosphate = Mur2Ac(oyl-L-Ala-gamma-D-Glu-L-Lys-D-Ala-D-Ala)-di-trans,octa-cis-undecaprenyl diphosphate + UMP
- MurG, UDP-N-acetylglucosamine:LPS N-acetylglucosamine transferase (COG0707; EC 2.4.1.227): QGN29_RS08480 (WP_310797422.1, 369 aa)
  Mur2Ac(oyl-L-Ala-gamma-D-Glu-L-Lys-D-Ala-D-Ala)-di-trans,octa-cis-undecaprenyl diphosphate + UDP-N-acetyl-alpha-D-glucosamine = beta-D-GlcNAc-(1->4)-Mur2Ac(oyl-L-Ala-gamma-D-Glu-L-Lys-D-Ala-D-Ala)-di-trans,octa-cis-undecaprenyl diphosphate + UDP + H(+)
- MurI, Glutamate racemase (COG0796; EC 5.1.1.3): QGN29_RS13895 (WP_310798476.1, 277 aa)
  L-glutamate = D-glutamate
- DdlA, D-alanine-D-alanine ligase (COG1181; EC 6.3.2.4): QGN29_RS03355 (WP_310799259.1, 352 aa), QGN29_RS04365 (WP_310799459.1, 411 aa)
  2 D-alanine + ATP = D-alanyl-D-alanine + ADP + phosphate + H(+)
- Alr, Alanine racemase (COG0787; EC 5.1.1.1): QGN29_RS07935 (WP_310797316.1, 359 aa)
  L-alanine = D-alanine

Pathway or system: Mureine biosynthesis.
